L-methionine biosynthesis via de novo pathway in Micromonospora taraxaci

Class: Amino-acid biosynthesis. Proteins placed by automatic annotation (unreviewed entries).

Sub-pathway: L-homoserine from L-aspartate
Step 1 of 3: aspartate kinase (EC 2.7.2.4). Genes: FHU34_11541 (A0A561VUD3)
  L-aspartate + ATP = 4-phospho-L-aspartate + ADP [RHEA:23776]
Step 2 of 3: aspartate-semialdehyde dehydrogenase (EC 1.2.1.11). Genes: asd (FHU34_11542, A0A561VUD5), asd (FHU34_111479, A0A561VX29)
  L-aspartate 4-semialdehyde + phosphate + NADP(+) = 4-phospho-L-aspartate + NADPH + H(+) [RHEA:24284]
Step 3 of 3: homoserine dehydrogenase (EC 1.1.1.3). Genes: FHU34_111363 (A0A561VWN7)
  L-homoserine + NAD(+) = L-aspartate 4-semialdehyde + NADH + H(+) [RHEA:15757]
  L-homoserine + NADP(+) = L-aspartate 4-semialdehyde + NADPH + H(+) [RHEA:15761]

Sub-pathway: L-methionine from L-homocysteine (MetH route)
Step 1 of 1: methionine synthase (EC 2.1.1.13). Genes: FHU34_113698 (A0A561W3B0)
  (6S)-5-methyl-5,6,7,8-tetrahydrofolate + L-homocysteine = (6S)-5,6,7,8-tetrahydrofolate + L-methionine [RHEA:11172]
